Organism: Stappia sediminis. Proteins placed by automatic annotation (unreviewed entries).

Member: aldose 1-epimerase (EC 5.1.3.3). Genes: GR183_21385 (A0A7X3SA15)
  alpha-D-glucose = beta-D-glucose [RHEA:10264]

Pathway: hexose metabolism (carbohydrate metabolism) in Stappia sediminis.
